# External stimuli response > light > UV-A/blue light > phototropin-mediated photoperception > phototropin photoreceptor

Organism: Miscanthus sinensis
Source: MapMan bin assignment (PLAZA 5.0)

Genes assigned to this bin (6):
Misin07G324500, MisinT054000, Misin13G091800, MisinT115700, Misin14G000300, Misin13G176500

Identifier: 26.1.2.2.1
Parent bin: External stimuli response > light > UV-A/blue light > phototropin-mediated photoperception
